NAD(+) biosynthesis in Vibrio navarrensis

Class: Cofactor biosynthesis. Proteins placed by automatic annotation (unreviewed entries).

Sub-pathway: iminoaspartate from L-aspartate (oxidase route)
Step 1 of 1: L-aspartate oxidase (EC 1.4.3.16). Genes: EA26_18600 (A0A099LM21)
  L-aspartate + O2 = iminosuccinate + H2O2 [RHEA:25876]

Sub-pathway: nicotinate D-ribonucleotide from nicotinate
Step 1 of 1: nicotinate phosphoribosyltransferase (EC 6.3.4.21). Genes: pncB (EA26_07280, A0A099LUH7)
  5-phospho-alpha-D-ribose 1-diphosphate + nicotinate + ATP + H2O = nicotinate beta-D-ribonucleotide + ADP + phosphate + diphosphate [RHEA:36163]

Sub-pathway: deamido-NAD(+) from nicotinate D-ribonucleotide
Step 1 of 1: nicotinate-nucleotide adenylyltransferase (EC 2.7.7.18). Genes: EA26_12945 (A0A099MGM4)
  nicotinate beta-D-ribonucleotide + ATP + H(+) = deamido-NAD(+) + diphosphate [RHEA:22860]

Sub-pathway: NAD(+) from deamido-NAD(+) (ammonia route)
Step 1 of 1: NAD(+) synthase (EC 6.3.1.5). Genes: nadE (EA26_12950, A0A099LY29)
  deamido-NAD(+) + NH4(+) + ATP = AMP + diphosphate + NAD(+) + H(+) [RHEA:21188]

Sub-pathway: quinolinate from iminoaspartate
Step 1 of 1: quinolinate synthase (EC 2.5.1.72). Genes: nadA (EA26_06275, A0A099LUJ2)
  iminosuccinate + dihydroxyacetone phosphate = quinolinate + phosphate + 2 H2O + H(+) [RHEA:25888]

Not placed at a step:
Other members. Genes: EA26_18285 (A0A099LP13)
